MapMan bin: Lipid metabolism > sphingolipid biosynthesis > serine C-palmitoyltransferase complex > catalytic subunit LCB1
Species: Physcomitrium patens
Database: MapMan bin assignment (PLAZA 5.0)
Identifier: 5.4.1.1
Parent bin: Lipid metabolism > sphingolipid biosynthesis > serine C-palmitoyltransferase complex

Genes assigned to this bin (1):
- LOC112284621 (long chain base biosynthesis protein 1b)
